# External stimuli response > pathogen > effector-triggered immunity (ETI) network > TNL-mediated effector-triggered immunity > regulatory protein (ADR)

Organism: Tripterygium wilfordii
Source: MapMan bin assignment (PLAZA 5.0)

Genes assigned to this bin (3):
- TWI36G0871
- TWI56G0719
- TWI56G1471

Identifier: 26.9.2.1.2
Parent bin: External stimuli response > pathogen > effector-triggered immunity (ETI) network > TNL-mediated effector-triggered immunity
